A KEGG organism pathway
Organism: Escherichia sp. E4742 (Prokaryotes > Bacteria > Enterobacteria > Escherichia)
Derived from the reference map by orthology, which does not show that the pathway is active here.

[Genes]
recJ (FEM44_04330): single-stranded-DNA-specific exonuclease RecJ [K07462; EC 3.1.-.-]
ssb (FEM44_05170): single-stranded DNA-binding protein [K03111]
FEM44_12170: single-stranded DNA-binding protein SSB1 [K03111]
ssb (FEM44_12950): single-stranded DNA-binding protein [K03111]
recF (FEM44_10165): DNA replication/repair protein RecF [K03629]
recO (FEM44_02820): DNA repair protein RecO [K03584]
recR (FEM44_16900): recombination protein RecR [K06187]
recA (FEM44_03350): recombinase RecA [K03553]
polA (FEM44_09295): DNA polymerase I [K02335; EC 2.7.7.7]
ruvA (FEM44_24210): Holliday junction branch migration protein RuvA [K03550]
ruvB (FEM44_24205): Holliday junction branch migration DNA helicase RuvB [K03551; EC 5.6.2.4]
ruvC (FEM44_24220): crossover junction endodeoxyribonuclease RuvC [K01159; EC 3.1.21.10]
recG (FEM44_10795): ATP-dependent DNA helicase RecG [K03655; EC 5.6.2.4]
recB (FEM44_04020): exodeoxyribonuclease V subunit beta [K03582; EC 3.1.11.5]
recC (FEM44_04030): exodeoxyribonuclease V subunit gamma [K03583; EC 3.1.11.5]
recD (FEM44_04015): exodeoxyribonuclease V subunit alpha [K03581; EC 3.1.11.5]
dnaE (FEM44_15400): DNA polymerase III subunit alpha [K02337; EC 2.7.7.7]
dnaN (FEM44_10160): DNA polymerase III subunit beta [K02338; EC 2.7.7.7]
FEM44_16890: DNA polymerase III subunit gamma/tau [K02343; EC 2.7.7.7]
holA (FEM44_17620): DNA polymerase III subunit delta [K02340; EC 2.7.7.7]
holB (FEM44_20320): DNA polymerase III subunit delta' [K02341; EC 2.7.7.7]
dnaQ (FEM44_15560): DNA polymerase III subunit epsilon [K02342; EC 2.7.7.7]
FEM44_24115: DNA polymerase III subunit theta [K02345; EC 2.7.7.7]
FEM44_24615: hypothetical protein [K02345; EC 2.7.7.7]
holC (FEM44_13975): DNA polymerase III subunit chi [K02339; EC 2.7.7.7]
holD (FEM44_14360): DNA polymerase III subunit psi [K02344; EC 2.7.7.7]
priA (FEM44_11350): primosomal protein N' [K04066; EC 5.6.2.4]
priB (FEM44_13675): primosomal replication protein N [K02686]
priC (FEM44_16875): primosomal replication protein N'' [K04067]
dnaT (FEM44_14305): primosomal protein DnaT [K02317]

The pathway described above: Homologous recombination - Escherichia sp. E4742
KEGG pathway esz03440
Class: Genetic Information Processing > Replication and repair
